1-deoxy-D-xylulose 5-phosphate biosynthesis in Planotetraspora mira

Class: Metabolic intermediate biosynthesis. Proteins placed by automatic annotation (unreviewed entries).

Sub-pathway: 1-deoxy-D-xylulose 5-phosphate from D-glyceraldehyde 3-phosphate and pyruvate
Step 1 of 1: 1-deoxy-D-xylulose-5-phosphate synthase (EC 2.2.1.7). Genes: dxs1 (Pmi06nite_08530, A0A8J3X4T4)
  D-glyceraldehyde 3-phosphate + pyruvate + H(+) = 1-deoxy-D-xylulose 5-phosphate + CO2 [RHEA:12605]
